A KEGG organism pathway
Organism: Treponema pallidum subsp. pallidum Nichols (Prokaryotes > Bacteria > Spirochaetota > Treponema)
Projected from a reference pathway through KEGG orthologs, so not all of it need apply to this organism.
Only part of this genome's gene assignments is listed here.

## Reactions
  UDP-N-acetyl-alpha-D-glucosamine => UDP-N-acetyl-3-(1-carboxyvinyl)-D-glucosamine. Phosphoenolpyruvate + UDP-N-acetyl-alpha-D-glucosamine <=> UDP-N-acetyl-3-(1-carboxyvinyl)-D-glucosamine + Orthophosphate (R00660, EC 2.5.1.7). Catalysed by UDP-N-acetylglucosamine 1-carboxyvinyltransferase: murA (TPANIC_0029).
  UDP-N-acetyl-3-(1-carboxyvinyl)-D-glucosamine => UDP-N-acetylmuramate. UDP-N-acetylmuramate + NAD+ <=> UDP-N-acetyl-3-(1-carboxyvinyl)-D-glucosamine + NADH + H+ (R03191, EC 1.3.1.98). Catalysed by UDP-N-acetylmuramate dehydrogenase: murB (TPANIC_0090).
  UDP-N-acetylmuramate => UDP-N-acetylmuramoyl-L-alanine. ATP + UDP-N-acetylmuramate + L-Alanine <=> ADP + Orthophosphate + UDP-N-acetylmuramoyl-L-alanine (R03193, EC 6.3.2.8). Catalysed by UDP-N-acetylmuramate--alanine ligase: murC (TPANIC_0341).
  UDP-N-acetylmuramoyl-L-alanine => UDP-N-acetylmuramoyl-L-alanyl-D-glutamate. ATP + UDP-N-acetylmuramoyl-L-alanine + D-Glutamate <=> ADP + Orthophosphate + UDP-N-acetylmuramoyl-L-alanyl-D-glutamate (R02783, EC 6.3.2.9). Catalysed by UDP-N-acetylmuramoylalanine--D-glutamate ligase: murD (TPANIC_0903).
  UDP-N-acetylmuramoyl-L-alanyl-gamma-D-glutamyl-L-lysine + D-Alanyl-D-alanine => UDPMurNAc(oyl-L-Ala-D-gamma-Glu-L-Lys-D-Ala-D-Ala). ATP + UDP-N-acetylmuramoyl-L-alanyl-gamma-D-glutamyl-L-lysine + D-Alanyl-D-alanine <=> ADP + Orthophosphate + UDPMurNAc(oyl-L-Ala-D-gamma-Glu-L-Lys-D-Ala-D-Ala) (R04573, EC 6.3.2.10). Catalysed by UDP-N-acetylmuramoyl-tripeptide--D-alanyl-D-alanine ligase: murF (TPANIC_0386).
  UDPMurNAc(oyl-L-Ala-D-gamma-Glu-L-Lys-D-Ala-D-Ala) + di-trans,poly-cis-Undecaprenyl phosphate => MurAc(oyl-L-Ala-D-gamma-Glu-L-Lys-D-Ala-D-Ala)-diphospho-undecaprenol. UDPMurNAc(oyl-L-Ala-D-gamma-Glu-L-Lys-D-Ala-D-Ala) + di-trans,poly-cis-Undecaprenyl phosphate <=> UMP + MurAc(oyl-L-Ala-D-gamma-Glu-L-Lys-D-Ala-D-Ala)-diphospho-undecaprenol (R05629, EC 2.7.8.13). Catalysed by phospho-N-acetylmuramoyl-pentapeptide-transferase: mraY (TPANIC_0345).
  MurAc(oyl-L-Ala-D-gamma-Glu-L-Lys-D-Ala-D-Ala)-diphospho-undecaprenol => Undecaprenyl-diphospho-N-acetylmuramoyl-(N-acetylglucosamine)-L-alanyl-gamma-D-glutamyl-L-lysyl-D-alanyl-D-alanine. MurAc(oyl-L-Ala-D-gamma-Glu-L-Lys-D-Ala-D-Ala)-diphospho-undecaprenol + UDP-N-acetyl-alpha-D-glucosamine <=> Undecaprenyl-diphospho-N-acetylmuramoyl-(N-acetylglucosamine)-L-alanyl-gamma-D-glutamyl-L-lysyl-D-alanyl-D-alanine + UDP (R05662, EC 2.4.1.227). Catalysed by UDP-N-acetylglucosamine--N-acetylmuramyl-(pentapeptide) pyrophosphoryl-undecaprenol N-acetylglucosamine transferase: murG (TPANIC_0523).
  UDP-N-acetylmuramoyl-L-alanyl-D-glutamate => UDP-N-acetylmuramoyl-L-alanyl-gamma-D-glutamyl-meso-2,6-diaminopimelate. ATP + UDP-N-acetylmuramoyl-L-alanyl-D-glutamate + meso-2,6-Diaminoheptanedioate <=> ADP + Orthophosphate + UDP-N-acetylmuramoyl-L-alanyl-gamma-D-glutamyl-meso-2,6-diaminopimelate (R02788, EC 6.3.2.13). Catalysed by UDP-N-acetylmuramoyl-L-alanyl-D-glutamate--2,6-diaminopimelate ligase: murE (TPANIC_0933).
  UDP-N-acetylmuramoyl-L-alanyl-gamma-D-glutamyl-meso-2,6-diaminopimelate + D-Alanyl-D-alanine => UDP-N-acetylmuramoyl-L-alanyl-D-glutamyl-6-carboxy-L-lysyl-D-alanyl-D-alanine. ATP + UDP-N-acetylmuramoyl-L-alanyl-gamma-D-glutamyl-meso-2,6-diaminopimelate + D-Alanyl-D-alanine <=> ADP + Orthophosphate + UDP-N-acetylmuramoyl-L-alanyl-D-glutamyl-6-carboxy-L-lysyl-D-alanyl-D-alanine (R04617, EC 6.3.2.10). Catalysed by UDP-N-acetylmuramoyl-tripeptide--D-alanyl-D-alanine ligase: murF.
  UDP-N-acetylmuramoyl-L-alanyl-D-glutamyl-6-carboxy-L-lysyl-D-alanyl-D-alanine + di-trans,poly-cis-Undecaprenyl phosphate => Undecaprenyl-diphospho-N-acetylmuramoyl-L-alanyl-D-glutamyl-meso-2,6-diaminopimeloyl-D-alanyl-D-alanine. UDP-N-acetylmuramoyl-L-alanyl-D-glutamyl-6-carboxy-L-lysyl-D-alanyl-D-alanine + di-trans,poly-cis-Undecaprenyl phosphate <=> UMP + Undecaprenyl-diphospho-N-acetylmuramoyl-L-alanyl-D-glutamyl-meso-2,6-diaminopimeloyl-D-alanyl-D-alanine (R05630, EC 2.7.8.13). Catalysed by phospho-N-acetylmuramoyl-pentapeptide-transferase: mraY.
  Undecaprenyl-diphospho-N-acetylmuramoyl-L-alanyl-D-glutamyl-meso-2,6-diaminopimeloyl-D-alanyl-D-alanine => Undecaprenyl-diphospho-N-acetylmuramoyl-(N-acetylglucosamine)-L-alanyl-D-glutamyl-meso-2,6-diaminopimeloyl-D-alanyl-D-alanine. Undecaprenyl-diphospho-N-acetylmuramoyl-L-alanyl-D-glutamyl-meso-2,6-diaminopimeloyl-D-alanyl-D-alanine + UDP-N-acetyl-alpha-D-glucosamine <=> Undecaprenyl-diphospho-N-acetylmuramoyl-(N-acetylglucosamine)-L-alanyl-D-glutamyl-meso-2,6-diaminopimeloyl-D-alanyl-D-alanine + UDP (R05032, EC 2.4.1.227). Catalysed by UDP-N-acetylglucosamine--N-acetylmuramyl-(pentapeptide) pyrophosphoryl-undecaprenol N-acetylglucosamine transferase: murG.
  UDP-N-acetyl-3-(1-carboxyvinyl)-D-glucosamine => UDP-N-acetylmuramate. UDP-N-acetylmuramate + NADP+ <=> UDP-N-acetyl-3-(1-carboxyvinyl)-D-glucosamine + NADPH + H+ (R03192, EC 1.3.1.98). Catalysed by UDP-N-acetylmuramate dehydrogenase: murB.
  D-Alanine <=> D-Alanyl-D-alanine. ATP + 2 D-Alanine <=> ADP + Orthophosphate + D-Alanyl-D-alanine (R01150, EC 6.3.2.4). Catalysed by D-alanine-D-alanine ligase: ddl (TPANIC_0670).
  trans,trans-Farnesyl diphosphate => di-trans,poly-cis-Undecaprenyl diphosphate. trans,trans-Farnesyl diphosphate + 8 Isopentenyl diphosphate <=> di-trans,poly-cis-Undecaprenyl diphosphate + 8 Diphosphate (R06447, EC 2.5.1.31). Catalysed by undecaprenyl diphosphate synthase: uppS (TPANIC_0603).

## Other genes on the map
  pbp2 (TPANIC_0760): cell division protein FtsI (penicillin-binding protein 3) [K03587; EC 3.4.16.4]
  ftsW (TPANIC_0387): peptidoglycan glycosyltransferase [K03588; EC 2.4.99.28]
  mrcA (TPANIC_0705): penicillin-binding protein 1A [K05366; EC 2.4.99.28, 3.4.16.4]
  pbp1 (TPANIC_0500): penicillin-binding protein 2 [K05515; EC 3.4.16.4]
  rodA (TPANIC_0501): peptidoglycan glycosyltransferase [K05837; EC 2.4.99.28]
  dacC (TPANIC_0800): serine-type D-Ala-D-Ala carboxypeptidase (penicillin-binding protein 5/6) [K07258; EC 3.4.16.4]
  vanY (TPANIC_0221): zinc D-Ala-D-Ala carboxypeptidase [K07260; EC 3.4.17.14]

The pathway described above: Peptidoglycan biosynthesis - Treponema pallidum subsp. pallidum Nichols
KEGG pathway tpw00550
Class: Metabolism > Glycan biosynthesis and metabolism

Peptidoglycan is a macromolecule made of long aminosugar strands cross-linked by short peptides. It forms the cell wall in bacteria surrounding the cytoplasmic membrane. The glycan strands are typically comprised of repeating N-acetylglucosamine (GlcNAc) and N-acetylmuramic acid (MurNAc) disaccharides. Each MurNAc is linked to a peptide of three to five amino acid residues. Disaccharide subunits are first assembled on the cytoplasmic side of the bacterial membrane on a polyisoprenoid anchor (lipid I and II). Polymerization of disaccharide subunits by transglycosylases and cross-linking of glycan strands by transpeptidases occur on the other side of the membrane. Bacterial cell wall biosynthesis inhibitors form a major class of antibiotics.
